Organism: Pseudomonas aeruginosa PAO1
EC: 2.7.7.24

## Reactions catalysed
Thymidine 5'-triphosphate + Glucose 1-phosphate => dTDP-D-glucose + Pyrophosphate

## Function
Catalyzes the formation of dTDP-glucose, from dTTP and glucose 1-phosphate, as well as its pyrophosphorolysis.

Enzyme or complex: Glucose-1-phosphate thymidylyltransferase (rmlA, UniProt Q9HU22)